DTTP biosynthesis in Chitinophaga silvisoli

Class: Pyrimidine metabolism. Proteins placed by automatic annotation (unreviewed entries).

Member: thymidylate synthase (EC 2.1.1.45). Genes: thyA (DXN04_03565, A0A3E1P8S0)
  dUMP + (6R)-5,10-methylene-5,6,7,8-tetrahydrofolate = 7,8-dihydrofolate + dTMP [RHEA:12104]
